2-deoxy-D-ribose 1-phosphate degradation in Cafeteria roenbergensis

Class: Carbohydrate degradation. Proteins placed by automatic annotation (unreviewed entries).

Sub-pathway: D-glyceraldehyde 3-phosphate and acetaldehyde from 2-deoxy-alpha-D-ribose 1-phosphate
Step 2 of 2: deoxyribose-phosphate aldolase (EC 4.1.2.4). Genes: FNF29_00017 (A0A5A8EJP4)
  2-deoxy-D-ribose 5-phosphate = D-glyceraldehyde 3-phosphate + acetaldehyde [RHEA:12821]
